# Inositol phosphate metabolism - Aquabacter sp. L1I39
KEGG pathway aqi00562
Organism: Aquabacter sp. L1I39 (Prokaryotes > Bacteria > Alphaproteobacteria > Aquabacter)
The steps and any description are KEGG's general ones. This genome's genes are matched to them by orthology.
Class: Metabolism > Carbohydrate metabolism

Reactions
- 1D-myo-Inositol 3-phosphate => myo-Inositol. 1D-myo-Inositol 3-phosphate + H2O <=> myo-Inositol + Orthophosphate (R01187, EC 3.1.3.25). Catalysed by myo-inositol-1(or 4)-monophosphatase: J5J86_06555, J5J86_08810.
- Inositol 1-phosphate => myo-Inositol. Inositol 1-phosphate + H2O <=> myo-Inositol + Orthophosphate (R01185, EC 3.1.3.25). Catalysed by myo-inositol-1(or 4)-monophosphatase: J5J86_06555, J5J86_08810.
- 3-Oxopropanoate => Acetyl-CoA. 3-Oxopropanoate + CoA + NAD+ <=> Acetyl-CoA + CO2 + NADH + H+ (R00705, EC 1.2.1.18, 1.2.1.27). Catalysed by malonate-semialdehyde dehydrogenase (acetylating) / methylmalonate-semialdehyde dehydrogenase: J5J86_11210, J5J86_18720.
- 3-Oxopropanoate => Acetyl-CoA. 3-Oxopropanoate + CoA + NADP+ <=> Acetyl-CoA + CO2 + NADPH + H+ (R00706, EC 1.2.1.18). Catalysed by malonate-semialdehyde dehydrogenase (acetylating) / methylmalonate-semialdehyde dehydrogenase: J5J86_11210, J5J86_18720.
- Glycerone phosphate => D-Glyceraldehyde 3-phosphate. D-Glyceraldehyde 3-phosphate <=> Glycerone phosphate (R01015, EC 5.3.1.1). Catalysed by triosephosphate isomerase (TIM): J5J86_17805.
- myo-Inositol 4-phosphate => myo-Inositol. myo-Inositol 4-phosphate + H2O <=> myo-Inositol + Orthophosphate (R01186, EC 3.1.3.25). Catalysed by myo-inositol-1(or 4)-monophosphatase: J5J86_06555, J5J86_08810.
- Phytic acid => Inositol 1,2,3,5,6-pentakisphosphate. Phytic acid + H2O <=> Inositol 1,2,3,5,6-pentakisphosphate + Orthophosphate (R03372, EC 3.1.3.26). Catalysed by 4-phytase / acid phosphatase: J5J86_04400.
- D-Glucose 6-phosphate <=> 1D-myo-Inositol 3-phosphate (R07324, EC 5.5.1.4). Catalysed by myo-inositol-1-phosphate synthase: J5J86_15115.
